Organism: Papilio xuthus. Proteins placed by automatic annotation (unreviewed entries).

Other members. Genes: RR46_09235 (A0A194PWE8), RR46_07016 (A0A194QAI4)

Pathway: phosphatidylethanolamine biosynthesis (phospholipid metabolism) in Papilio xuthus.
